A KEGG organism pathway
Organism: Ascochyta rabiei (Eukaryotes > Fungi > Ascomycetes > Dothideomycetes)
The steps and any description are KEGG's general ones. This genome's genes are matched to them by orthology.

Reactions
* Acetyl phosphate <=> Acetate. ATP + Acetate <=> ADP + Acetyl phosphate (R00315, EC 2.7.2.1). Catalysed by acetate kinase: EKO05_0011301.
* L-Cysteine => 3-Sulfino-L-alanine. L-Cysteine + Oxygen <=> 3-Sulfino-L-alanine (R00893, EC 1.13.11.20). Catalysed by cysteine dioxygenase: EKO05_0003503.
* L-Cysteate => Taurine. L-Cysteate <=> Taurine + CO2 (R01682, EC 4.1.1.15). Catalysed by glutamate decarboxylase: EKO05_0006484, EKO05_0006754, EKO05_0009768.
* L-Glutamate => 2-Oxoglutarate. L-Glutamate + NAD+ + H2O <=> 2-Oxoglutarate + Ammonia + NADH + H+ (R00243, EC 1.4.1.2). Catalysed by glutamate dehydrogenase: EKO05_0001033.
* Taurine => 5-L-Glutamyl-taurine. (5-L-Glutamyl)-peptide + Taurine <=> Peptide + 5-L-Glutamyl-taurine (R01687, EC 2.3.2.2). Catalysed by gamma-glutamyltranspeptidase / glutathione hydrolase: EKO05_0006072, EKO05_0008139.
* 3-Sulfino-L-alanine => Hypotaurine. 3-Sulfino-L-alanine <=> Hypotaurine + CO2 (R02466, EC 4.1.1.15). Catalysed by glutamate decarboxylase: EKO05_0006484, EKO05_0006754, EKO05_0009768.

Compounds on the reference map, across all species
Pyruvate; Acetyl-CoA; L-Glutamate; 2-Oxoglutarate; Acetate; L-Alanine; Acetaldehyde; Sulfite; L-Cysteine; Acetyl phosphate; Taurine; L-Cysteate; Hypotaurine; Sulfoacetaldehyde; 3-Sulfino-L-alanine; Cysteamine; Taurocyamine; N-Phosphotaurocyamine; Taurocholate; 2-Hydroxyethanesulfonate; 5-L-Glutamyl-taurine; Aminoacetaldehyde; Sulfoacetate; Sulfoacetyl-CoA

This pathway is Taurine and hypotaurine metabolism - Ascochyta rabiei.
KEGG pathway arab00430
Class: Metabolism > Metabolism of other amino acids

Related pathways
* Cysteine and methionine metabolism; Cyanoamino acid metabolism; Glutathione metabolism; Pyruvate metabolism; Sulfur metabolism
